# lipid metabolism > 'exotics' (steroids, squalene etc)

Organism: Eucalyptus grandis
Source: MapMan bin assignment (MapMan 3, Phytozome 201)

Genes assigned to this bin (1):
- stigmasterol acetate

Identifier: 11.8.1003
Parent bin: lipid metabolism > 'exotics'(steroids, squalene etc)
